Starch and sucrose metabolism in Chryseobacterium caeni DSM 17710
Subsystem of EMBL GEMs Chryseobacterium caeni DSM 17710, a genome-scale metabolic model of Chryseobacterium caeni DSM 17710. It holds 3 reactions and 5 genes.
The model file names no subsystems; reactions are grouped by the subsystem or pathway that their identifiers have in BiGG, VMH, KEGG or MetaCyc, so a group may be only a fragment of its pathway.

reaction | equation | compartment | EC | gene rule | PMID
BGLA: Beta-glucosidase | H2O + Cellobiose -> 2 D-Glucose | cytosol | 3.2.1.74 | WP_027382360.1 or WP_027383985.1 | -
MALT: Alpha glucosidase | H2O + Maltose -> 2 D-Glucose | cytosol | 3.2.1.20 | WP_027384662.1 or WP_084403415.1 | -
TREHe: Alpha,alpha-trehalase | H2O + Trehalose -> 2 D-Glucose | extracellular space | 3.2.1.28 | WP_027384129.1 | -